Acylcarnitine (3R)-3-hydroxyoctanoylcarnitine (SMP0123366, PW124822)

Organism: Homo sapiens
Category: Metabolite Pathway / Metabolic

Description:
(3R)-3-hydroxyoctanoylcarnitine is an acylcarnitine. The general role of acylcarnitines is to transport acyl-groups, organic acids and fatty acids, from the cytoplasm into the mitochondria so that they can be broken down to produce energy. As part of this process, (3R)-3-hydroxyoctanoic acid is first transported into the cell via the long-chain fatty acid transport protein 1 (FATP1). Once inside the cell it undergoes a reaction to form an acyl-CoA derivative called (3R)-3-hydroxyoctanoyl-CoA. This reaction is facilitated by the long-chain fatty-acid CoA ligase 1 protein, which adds a CoA moiety to appropriate acyl groups. Many acyl-CoA groups will then further react with other zwitterionic compounds such as carnitine (to form acylcarnitines) and amino acids (to form acyl amides). The carnitine needed to form acylcarnitines inside the cell is transported into the cell by the organic cation/carnitine transporter 2. In forming an acylcarnitine derivative, (3R)-3-hydroxyoctanoyl-CoA reacts with L-carnitine to form (3R)-3-hydroxyoctanoylcarnitine. This reaction is catalyzed by carnitine O-palmitoyltransferase. This enzyme resides in the mitochondrial outer membrane. While this reaction takes place, the (3R)-3-hydroxyoctanoylcarnitine is moved into the mitochondrial intermembrane space. Following the reaction, the newly synthesized acylcarnitine is transported into the mitochondrial matrix by a mitochondrial carnitine/acylcarnitine carrier protein found in the mitochondrial inner membrane. Once in the matrix, (3R)-3-hydroxyoctanoylcarnitine can react with the carnitine O-palmitoyltransferase 2 enzyme found in the mitochondrial inner membrane to once again form (3R)-3-hydroxyoctanoyl-CoA and L-carnitine. (3R)-3-hydroxyoctanoyl-CoA then enters into the mitochondrial beta-oxidation pathway to form aceytl-CoA. Acetyl-CoA can go on to enter the TCA cycle, or it can react with L-carnitine to form L-acetylcarnitine in a reaction catalyzed by Carnitine O-acetyltransferase. This reaction can occur in both directions, and L-acetylcarnitine and CoA can react to form acetyl-CoA and L-carnitine in certain circumstances. Finally, acetyl-CoA in the cytosol can be catalyzed by acetyl-CoA carboxylase 1 to form malonyl-CoA, which inhibits the action of carnitine O-palmitoyltransferase 1, thereby preventing (3R)-3-hydroxyoctanoylcarnitine from forming and thereby preventing it from being transported into the mitochondria.

Reactions among these elements:
1. Malonyl-CoA => Acetyl-CoA + Carbon dioxide; catalyst: Malonyl-CoA decarboxylase, mitochondrial (MLYCD)
2. Acetyl-CoA + L-Carnitine <=> L-Acetylcarnitine + Coenzyme A; catalyst: Carnitine O-acetyltransferase (CRAT)
3. L-Acetylcarnitine + L-Carnitine => Acetyl-CoA + Coenzyme A; catalyst: Carnitine O-acetyltransferase (CRAT)
4. Acetyl-CoA => Malonyl-CoA; catalyst: Acetyl-CoA carboxylase 1 (ACACA)

Proteins:
Carnitine O-palmitoyltransferase 1, liver isoform (CPT1A, P50416); Long-chain fatty acid transport protein 1 (SLC27A1, Q6PCB7); Mitochondrial carnitine/acylcarnitine carrier protein (SLC25A20, O43772); Long-chain-fatty-acid--CoA ligase 1 (ACSL1, P33121); Acetyl-CoA carboxylase 1 (ACACA, Q13085); Malonyl-CoA decarboxylase, mitochondrial (MLYCD, O95822); Carnitine O-palmitoyltransferase 2, mitochondrial (CPT2, P23786); Carnitine O-acetyltransferase (CRAT, P43155); Transporter

Genes in the diagram:
SLC22A5

Compounds and other labels in the diagram:
Acetyl-CoA; Adenosine monophosphate; Adenosine triphosphate; Biotin; Carbon dioxide; Coenzyme A; Fatty Acids; Hydroxyoctanoic acid; L-Acetylcarnitine; L-Carnitine; Magnesium; Malonyl-CoA; Manganese; Pyrophosphate

References:
PMID 1607358, PMID 8584017, PMID 14702039, PMID 12189492, PMID 7892212